Protein translocation > chloroplast > outer envelope TOC translocation system > receptor GTPase (Toc90/120/132/159)
Prasinoderma coloniale, MapMan bin assignment (PLAZA 5.0)

Identifier: 23.1.2.2
Parent bin: Protein translocation > chloroplast > outer envelope TOC translocation system

Genes assigned to this bin (1):
- PRCOL_00006875
